Organism: Actinokineospora terrae. Proteins placed by automatic annotation (unreviewed entries).

Sub-pathway: 7,8-diaminononanoate from 8-amino-7-oxononanoate (SAM route)
Step 1 of 1: adenosylmethionine--8-amino-7-oxononanoate transaminase (EC 2.6.1.62). Genes: bioA (SAMN04487818_106384, A0A1H9TN13)
  (8S)-8-amino-7-oxononanoate + S-adenosyl-L-methionine = S-adenosyl-4-methylsulfanyl-2-oxobutanoate + (7R,8S)-7,8-diammoniononanoate [RHEA:16861]

Sub-pathway: biotin from 7,8-diaminononanoate
Step 1 of 2: dethiobiotin synthase (EC 6.3.3.3). Genes: bioD (SAMN04487818_106386, A0A1H9TP25)
  (7R,8S)-7,8-diammoniononanoate + CO2 + ATP = (4R,5S)-dethiobiotin + ADP + phosphate + 3 H(+) [RHEA:15805]
Step 2 of 2: biotin synthase (EC 2.8.1.6). Genes: bioB (SAMN04487818_106387, A0A1H9TNN8)
  (4R,5S)-dethiobiotin + (sulfur carrier)-SH + 2 reduced [2Fe-2S]-[ferredoxin] + 2 S-adenosyl-L-methionine = (sulfur carrier)-H + biotin + 2 5'-deoxyadenosine + 2 L-methionine + 2 oxidized [2Fe-2S]-[ferredoxin] [RHEA:22060]

Pathway: biotin biosynthesis (cofactor biosynthesis) in Actinokineospora terrae.
